Tocopherol biosynthesis in Dendrobium catenatum

Class: Cofactor biosynthesis. Proteins placed by automatic annotation (unreviewed entries).

Other members. Genes: HPT1 (MA16_Dca023747, A0A2I0W8E8), HPT2 (MA16_Dca005474, A0A2I0X3H5)
